Lipopolysaccharide biosynthesis in Desulfomicrobium baculatum DSM 4028

Class: Bacterial outer membrane biogenesis. Proteins placed by automatic annotation (unreviewed entries).

Member: 3-deoxy-8-phosphooctulonate synthase (EC 2.5.1.55). Genes: kdsA (Dbac_0155, C7LT58)
  D-arabinose 5-phosphate + phosphoenolpyruvate + H2O = 3-deoxy-alpha-D-manno-2-octulosonate-8-phosphate + phosphate [RHEA:14053]
Member: 3-deoxy-manno-octulosonate cytidylyltransferase (EC 2.7.7.38). Genes: kdsB (Dbac_0134, C7LT38)
  3-deoxy-alpha-D-manno-oct-2-ulosonate + CTP = CMP-3-deoxy-beta-D-manno-octulosonate + diphosphate [RHEA:23448]
